Organism: Burkholderia multivorans ATCC 17616. Proteins placed by automatic annotation (unreviewed entries).

Sub-pathway: L-glutamate and succinate from L-arginine
Step 5 of 5: succinylglutamate desuccinylase (EC 3.5.1.96). Genes: astE (BMULJ_01125, A0A0H3KDC7)
  N-succinyl-L-glutamate + H2O = L-glutamate + succinate [RHEA:15169]

Pathway: L-arginine degradation via AST pathway (amino-acid degradation) in Burkholderia multivorans ATCC 17616.
